Organism: Pandoraea communis. Proteins placed by automatic annotation (unreviewed entries).

Member: tRNA (guanine(46)-N(7))-methyltransferase (EC 2.1.1.33). Genes: trmB (PCO31111_02970, A0A5E4W2B1)
  guanosine(46) in tRNA + S-adenosyl-L-methionine = N(7)-methylguanosine(46) in tRNA + S-adenosyl-L-homocysteine [RHEA:42708]

Pathway: N(7)-methylguanine-tRNA biosynthesis (trna modification) in Pandoraea communis.
